Peptide metabolism in Acetobacterium wieringae DSM 1911
Subsystem of AGORA2 Acetobacterium wieringae DSM 1911, a genome-scale metabolic model of Acetobacterium wieringae DSM 1911, version 2.01. It holds 18 reactions and 1 gene.

- L-alanyl-L-aspartate + H2O <-> L-alanine + L-aspartate in the cytosol. Hydrolysis of L-alanyl-L-aspartate (EC 3.4.11.23), encoded by ACWI_RS02980.
- L-alanyl-L-glutamine + H2O <-> L-alanine + L-glutamine in the cytosol. Hydrolysis of L-alanyl-L-glutamine (EC 3.4.11.23), encoded by ACWI_RS02980.
- L-alanyl-L-glutamate + H2O <-> L-alanine + L-glutamate in the cytosol. Hydrolysis of L-alanyl-L-glutamate (EC 3.4.11.23), encoded by ACWI_RS02980.
- L-alanylglycine + H2O <-> L-alanine + Glycine in the cytosol. Hydrolysis of L-alanylglycine (EC 3.4.11.23), encoded by ACWI_RS02980.
- L-alanyl-L-histidine + H2O <-> L-alanine + L-histidine in the cytosol. Hydrolysis of L-alanyl-L-histidine (EC 3.4.11.23), encoded by ACWI_RS02980.
- L-alanyl-L-leucine + H2O <-> L-alanine + L-leucine in the cytosol. Hydrolysis of L-alanyl-L-leucine (EC 3.4.11.23), encoded by ACWI_RS02980.
- L-alanyl-L-threonine + H2O <-> L-alanine + L-threonine in the cytosol. Hydrolysis of L-alanyl-L-threonine (EC 3.4.11.23), encoded by ACWI_RS02980.
- H2O + L-methionyl-L-alanine <-> L-alanine + L-methionine in the cytosol. Hydrolysis of L-methionyl-L-alanine (EC 3.4.11.23), encoded by ACWI_RS02980.
- Glycyl-L-methionine + H2O <-> Glycine + L-methionine in the cytosol. Hydrolysis of Glycyl-L-methionine (EC 3.4.11.23), encoded by ACWI_RS02980.
- Glycyl-L-asparagine + H2O <-> L-asparagine + Glycine in the cytosol. Hydrolysis of Glycyl-L-asparagine (EC 3.4.11.23), encoded by ACWI_RS02980.
- Glycyl-L-aspartate + H2O <-> L-aspartate + Glycine in the cytosol. Hydrolysis of Glycyl-L-aspartate (EC 3.4.11.23), encoded by ACWI_RS02980.
- Glycyl-L-glutamine + H2O <-> L-glutamine + Glycine in the cytosol. Hydrolysis of Glycyl-L-glutamine (EC 3.4.11.23), encoded by ACWI_RS02980.
- Glycyl-L-glutamate + H2O <-> L-glutamate + Glycine in the cytosol. Hydrolysis of Glycyl-L-glutamate (EC 3.4.11.23), encoded by ACWI_RS02980.
- Glycylleucine + H2O <-> Glycine + L-leucine in the cytosol. Hydrolysis of Glycylleucine (EC 3.4.11.2), encoded by ACWI_RS02980.
- Glycylphenylalanine + H2O <-> Glycine + L-phenylalanine in the cytosol. Hydrolysis of Glycylphenylalanine (EC 3.4.11.2), encoded by ACWI_RS02980.
- Glycylproline + H2O <-> Glycine + L-proline in the cytosol. Hydrolysis of Prolylglycine (EC 3.4.13.18), encoded by ACWI_RS02980.
- Glycyl-L-tyrosine + H2O <-> Glycine + L-tyrosine in the cytosol. Hydrolysis of Glycyl-L-tyrosine (EC 3.4.11.23), encoded by ACWI_RS02980.
- Gly-Cys + H2O -> L-cysteine + Glycine in the cytosol. Gly-Cys aminopeptidase, encoded by ACWI_RS02980.